DUMP biosynthesis in Amycolatopsis vastitatis

Class: Pyrimidine metabolism. Proteins placed by automatic annotation (unreviewed entries).

Sub-pathway: dUMP from dCTP
Step 1 of 1: dCTP deaminase (dUMP-forming) (EC 3.5.4.30). Genes: dcd (CF165_03470, A0A229TIU9)
  dCTP + 2 H2O = dUMP + NH4(+) + diphosphate [RHEA:19205]

Sub-pathway: dUMP from dCTP (dUTP route)
Step 2 of 2: dUTP diphosphatase (EC 3.6.1.23). Genes: dut (CF165_35110, A0A229STA3)
  dUTP + H2O = dUMP + diphosphate + H(+) [RHEA:10248]
